MapMan bin: Protein biosynthesis > ribosome biogenesis > small ribosomal subunit (SSU) > SSU processome > pre-40S ribosomal subunit nuclear assembly > assembly factor (FAP7)
Species: Brachypodium distachyon
Database: MapMan bin assignment (PLAZA 5.0)
Identifier: 17.1.3.2.1.15
Parent bin: Protein biosynthesis > ribosome biogenesis > small ribosomal subunit (SSU) > SSU processome > pre-40S ribosomal subunit nuclear assembly

Genes assigned to this bin (1):
- LOC100836310 (adenylate kinase isoenzyme 6 homolog)
